1-deoxy-D-xylulose 5-phosphate biosynthesis in Streptomyces mexicanus

Class: Metabolic intermediate biosynthesis. Proteins placed by automatic annotation (unreviewed entries).

Sub-pathway: 1-deoxy-D-xylulose 5-phosphate from D-glyceraldehyde 3-phosphate and pyruvate
Step 1 of 1: 1-deoxy-D-xylulose-5-phosphate synthase (EC 2.2.1.7). Genes: dxs (H1R13_28525, A0A7X1I919), dxs (H1R13_10915, A0A7X1LQD2)
  D-glyceraldehyde 3-phosphate + pyruvate + H(+) = 1-deoxy-D-xylulose 5-phosphate + CO2 [RHEA:12605]
